ECM-receptor interaction - Mytilus californianus (California mussel)
KEGG pathway mcaf04512
Organism: Mytilus californianus (California mussel) (Eukaryotes > Animals > other Protostomes > Mollusks)
Derived from the reference map by orthology, which does not show that the pathway is active here.
Class: Environmental Information Processing > Signaling molecules and interaction

The extracellular matrix (ECM) consists of a complex mixture of structural and functional macromolecules and serves an important role in tissue and organ morphogenesis and in the maintenance of cell and tissue structure and function. Specific interactions between cells and the ECM are mediated by transmembrane molecules, mainly integrins and perhaps also proteoglycans, CD36, or other cell-surface-associated components. These interactions lead to a direct or indirect control of cellular activities such as adhesion, migration, differentiation, proliferation, and apoptosis. In addition, integrins function as mechanoreceptors and provide a force-transmitting physical link between the ECM and the cytoskeleton. Integrins are a family of glycosylated, heterodimeric transmembrane adhesion receptors that consist of noncovalently bound alpha- and beta-subunits.

[Interactions and regulation (reference wiring, genes placed by orthology)]
127730239 [COL1A]/127730240 [COL1A]/127698635 [COL4A] activates 127727918 [ITGB1].
127730186 [LAMC1]/127701576 [LAMB2] activates 127727918 [ITGB1].
127730239 [COL1A]/127730240 [COL1A]/127698635 [COL4A] activates 127727918 [ITGB1].
127730186 [LAMC1]/127701576 [LAMB2] activates 127727918 [ITGB1].
127714953 [FREM1_2] activates 127727918 [ITGB1].
127730186 [LAMC1]/127701576 [LAMB2] activates 127727918 [ITGB1].
127735513 [THBS2S] activates 127727918 [ITGB1].
127730239 [COL1A]/127730240 [COL1A]/127698635 [COL4A] activates 127727918 [ITGB1].
127730239 [COL1A]/127730240 [COL1A]/127698635 [COL4A] activates 127727918 [ITGB1].
127730186 [LAMC1]/127701576 [LAMB2] activates 127727918 [ITGB1].
127730186 [LAMC1]/127701576 [LAMB2] activates 127724678 [SV2].
127730239 [COL1A]/127730240 [COL1A]/127698635 [COL4A] activates 127727918 [ITGB1].
127730239 [COL1A]/127730240 [COL1A]/127698635 [COL4A] activates 127727918 [ITGB1].
127730186 [LAMC1]/127701576 [LAMB2] activates 127727918 [ITGB1].
127730186 [LAMC1]/127701576 [LAMB2] activates 127727918 [ITGB1].

[Genes]
127730239: collagen alpha-1(I) chain-like [K06236]
127730240: fibril-forming collagen alpha chain-like [K06236]
127698635: collagen alpha-2(IV) chain-like [K06237]
127701576: laminin subunit beta-1-like [K06243]
127730186: laminin subunit gamma-1-like [K05635]
127735513: cartilage oligomeric matrix protein-like [K04659]
127714953: extracellular matrix protein 3-like [K23380]
127727918: integrin beta-PS-like isoform X1 [K05719]
127724678: synaptic vesicle glycoprotein 2C-like isoform X1 [K06258]
